# Nitrogen metabolism - Companilactobacillus futsaii
KEGG pathway lft00910
Organism: Companilactobacillus futsaii (Prokaryotes > Bacteria > Bacilli > Companilactobacillus)
Projected from a reference pathway through KEGG orthologs, so not all of it need apply to this organism.
Class: Metabolism > Energy metabolism

[Reactions]
- Nitric oxide => Nitrous oxide. 2 Nitric oxide + 2 Ferrocytochrome c + 2 H+ <=> Nitrous oxide + 2 Ferricytochrome c + H2O (R00294, EC 1.7.2.5). Catalysed by nitric oxide reductase subunit B: FG051_05695.
- Carbamoyl phosphate => Carbamate. ATP + Carbamate <=> ADP + Carbamoyl phosphate (R01395, EC 2.7.2.2). Catalysed by carbamate kinase: arcC (FG051_04450).
- Ammonia => L-Glutamine. ATP + L-Glutamate + Ammonia <=> ADP + Orthophosphate + L-Glutamine (R00253, EC 6.3.1.2). Catalysed by glutamine synthetase: glnA (FG051_04165).
- L-Glutamate <=> Ammonia. L-Glutamate + NADP+ + H2O <=> 2-Oxoglutarate + Ammonia + NADPH + H+ (R00248, EC 1.4.1.4). Catalysed by glutamate dehydrogenase (NADP+): FG051_08740.
